Organism: Pampusana beccarii. Proteins placed by automatic annotation (unreviewed entries).

Member: cholesterol monooxygenase (side-chain-cleaving) (EC 1.14.15.6). Genes: Cyp11a1_0 (ALOBEC_R03484, A0A7L4G463), Cyp11a1_1 (ALOBEC_R15534, A0A7L4G4I3)
  6 reduced [adrenodoxin] + cholesterol + 3 O2 + 6 H(+) = 4-methylpentanal + pregnenolone + 6 oxidized [adrenodoxin] + 4 H2O [RHEA:35739]

Pathway: C21-steroid hormone metabolism (lipid metabolism) in Pampusana beccarii.
